Acetyl-CoA biosynthesis in Chara braunii

Class: Metabolic intermediate biosynthesis. Proteins placed by automatic annotation (unreviewed entries).

Sub-pathway: acetyl-CoA from acetate
Step 1 of 2: acetate kinase (EC 2.7.2.1). Genes: CBR_g29923 (A0A388JX09)
  acetate + ATP = acetyl phosphate + ADP [RHEA:11352]
